Chorismate biosynthesis in Corynebacterium frankenforstense DSM 45800

Class: Metabolic intermediate biosynthesis. Proteins placed by automatic annotation (unreviewed entries).

Sub-pathway: chorismate from D-erythrose 4-phosphate and phosphoenolpyruvate
Step 1 of 7: 3-deoxy-7-phosphoheptulonate synthase (EC 2.5.1.54). Genes: CFRA_04005 (A0A1L7CRW5), CFRA_08165 (A0A1L7CTQ0)
  D-erythrose 4-phosphate + phosphoenolpyruvate + H2O = 7-phospho-2-dehydro-3-deoxy-D-arabino-heptonate + phosphate [RHEA:14717]
Step 2 of 7: 3-dehydroquinate synthase (EC 4.2.3.4). Genes: aroB (CFRA_05305, A0A1L7CSC9)
  7-phospho-2-dehydro-3-deoxy-D-arabino-heptonate = 3-dehydroquinate + phosphate [RHEA:21968]
Step 3 of 7: 3-dehydroquinate dehydratase (EC 4.2.1.10). Genes: aroQ (CFRA_05310, A0A1L7CSD2)
  3-dehydroquinate = 3-dehydroshikimate + H2O [RHEA:21096]
Step 4 of 7: shikimate dehydrogenase (NADP(+)) (EC 1.1.1.25). Genes: CFRA_05290 (A0A1L7CSC3)
  shikimate + NADP(+) = 3-dehydroshikimate + NADPH + H(+) [RHEA:17737]
Step 6 of 7: 3-phosphoshikimate 1-carboxyvinyltransferase (EC 2.5.1.19). Genes: aroA (CFRA_03055, A0A1L7CRF3)
  3-phosphoshikimate + phosphoenolpyruvate = 5-O-(1-carboxyvinyl)-3-phosphoshikimate + phosphate [RHEA:21256]
